16bestgem Undaria pinnatifida: NAD de novo biosynthesis I (from aspartate)
Organism: Undaria pinnatifida
6 reactions and 10 genes.

1. L-aspartate oxidase (L-ASPARTATE-OXID-RXN)
   L-aspartate + dioxygen => 2-iminosuccinate + hydrogen peroxide + H+  (cytosol)
   Genes: UNPIN0342CG0130

2. quinolinate synthase (QUINOLINATE-SYNTHA-RXN)
   2-iminosuccinate + glycerone phosphate => quinolinate + 2 H2O + phosphate  (cytosol)
   Genes: UNPIN0063CG0110

3. Nicotinate-nucleotide:pyrophosphate phosphoribosyltransferase (QUINOPRIBOTRANS-RXN)
   5-phospho-α-D-ribose 1-diphosphate + quinolinate + 2 H+ => β-nicotinate D-ribonucleotide + diphosphate + CO2  (cytosol)
   Genes: (UNPIN0038CG0320) or (UNPIN0761CG0120 and UNPIN1887CG0010 and UNPIN0761CG0110)

4. ATP:nicotinamide-nucleotide adenylyltransferase (NICONUCADENYLYLTRAN-RXN)
   β-nicotinate D-ribonucleotide + ATP + H+ => nicotinate adenine dinucleotide + diphosphate  (cytosol)
   Genes: (UNPIN0639CG0120) or (UNPIN0175CG0090) or (UNPIN0912CG0020)

5. Deamido-NAD+:L-glutamine amido-ligase (AMP-forming) (NAD-SYNTH-GLN-RXN)
   ATP + nicotinate adenine dinucleotide + L-glutamine + H2O => NAD+ + H+ + L-glutamate + AMP + diphosphate  (cytosol)
   Genes: UNPIN0002CG0460

6. NAD+ synthase (NAD-SYNTH-NH3-RXN)
   ammonium + ATP + nicotinate adenine dinucleotide => AMP + diphosphate + NAD+ + H+  (cytosol)
   Genes: UNPIN0002CG0460

Genes: UNPIN0342CG0130, UNPIN0002CG0460, UNPIN0639CG0120, UNPIN0175CG0090, UNPIN0912CG0020, UNPIN0063CG0110, UNPIN0038CG0320, UNPIN0761CG0120, UNPIN1887CG0010, UNPIN0761CG0110